Protein modification > phosphorylation > TKL protein kinase superfamily > receptor-like protein kinase (RLCK-II)
Solanum lycopersicum, MapMan bin assignment (PLAZA 5.0)

Identifier: 18.4.1.33
Parent bin: Protein modification > phosphorylation > TKL protein kinase superfamily

Genes assigned to this bin (2):
- LOC101251917 (probable serine/threonine-protein kinase PBL11)
- Solyc10g075040.3
